Arginine and proline metabolism - Streptomyces atratus
KEGG pathway sata00330
Organism: Streptomyces atratus (Prokaryotes > Bacteria > Actinomycetota > Streptomyces)
Derived from the reference map by orthology, which does not show that the pathway is active here.
Only part of this genome's gene assignments is listed here.
Class: Metabolism > Amino acid metabolism

Proline metabolism (module M00972, complete in this genome):
(1) L-Ornithine <=> L-Glutamate 5-semialdehyde. L-Ornithine + 2-Oxoglutarate <=> L-Glutamate 5-semialdehyde + L-Glutamate (R00667, EC 2.6.1.13). Catalysed by ornithine--oxo-acid transaminase: rocD (C5746_25465), C5746_35885.
(2) L-Glutamate 5-semialdehyde <=> (S)-1-Pyrroline-5-carboxylate. L-Glutamate 5-semialdehyde <=> (S)-1-Pyrroline-5-carboxylate + H2O (R03314). Non-enzymatic.
(3) (S)-1-Pyrroline-5-carboxylate <=> L-Proline. L-Proline + NAD+ <=> (S)-1-Pyrroline-5-carboxylate + NADH + H+ (R01248, EC 1.5.1.2). Catalysed by pyrroline-5-carboxylate reductase: proC (C5746_18615). Alternatively: L-Proline + NADP+ <=> (S)-1-Pyrroline-5-carboxylate + NADPH + H+ (R01251, EC 1.5.1.2). Catalysed by pyrroline-5-carboxylate reductase: proC.
(4) L-Proline => (S)-1-Pyrroline-5-carboxylate. L-Proline + Quinone <=> (S)-1-Pyrroline-5-carboxylate + Hydroquinone (R01253, EC 1.5.5.2). Catalysed by proline dehydrogenase: C5746_29310.

Proline biosynthesis, glutamate => proline (module M00015, complete in this genome):
(1) L-Glutamate => L-Glutamyl 5-phosphate. ATP + L-Glutamate <=> ADP + L-Glutamyl 5-phosphate (R00239, EC 2.7.2.11). Catalysed by glutamate 5-kinase: C5746_13930.
(2) L-Glutamyl 5-phosphate => L-Glutamate 5-semialdehyde. L-Glutamate 5-semialdehyde + Orthophosphate + NADP+ <=> L-Glutamyl 5-phosphate + NADPH + H+ (R03313, EC 1.2.1.41). Catalysed by glutamate-5-semialdehyde dehydrogenase: C5746_13920.
(3) L-Glutamate 5-semialdehyde <=> (S)-1-Pyrroline-5-carboxylate. L-Glutamate 5-semialdehyde <=> (S)-1-Pyrroline-5-carboxylate + H2O (R03314). Non-enzymatic.
(4) (S)-1-Pyrroline-5-carboxylate <=> L-Proline. Reaction R01251 (proC), as in step 3 of module M00972.

GABA biosynthesis, eukaryotes, putrescine => GABA (module M00135, complete in this genome):
(1) Putrescine => N-Acetylputrescine. Reaction R01156.
(2) N-Acetylputrescine => N4-Acetylaminobutanal. N-Acetylputrescine + H2O + Oxygen <=> N4-Acetylaminobutanal + Ammonia + Hydrogen peroxide (R04025, EC 1.4.3.4). Catalysed by monoamine oxidase: C5746_13340.
(3) N4-Acetylaminobutanal => 4-Acetamidobutanoate. N4-Acetylaminobutanal + NAD+ + H2O <=> 4-Acetamidobutanoate + NADH + H+ (R05050, EC 1.2.1.3). Catalysed by aldehyde dehydrogenase (NAD+): C5746_07770, C5746_09165, C5746_12870, C5746_18990, C5746_25845.
(4) 4-Acetamidobutanoate => 4-Aminobutanoate. Reaction R01987.

Further reactions:
* S-Adenosylmethioninamine + Putrescine => Spermidine. S-Adenosylmethioninamine + Putrescine <=> 5'-Methylthioadenosine + Spermidine (R01920, EC 2.5.1.16). Catalysed by spermidine synthase: C5746_19625.
* L-Glutamate 5-semialdehyde => L-Glutamate. L-Glutamate 5-semialdehyde + NADP+ + H2O <=> L-Glutamate + NADPH + H+ (R13148, EC 1.2.1.88). Catalysed by 1-pyrroline-5-carboxylate dehydrogenase: pruA (C5746_29315).
* L-Arginine => L-Ornithine. L-Arginine + 2 H2O <=> L-Ornithine + CO2 + 2 Ammonia (R13308, EC 3.5.3.27). Catalysed by arginine dihydrolase: C5746_12455.
* N(omega)-Hydroxyarginine => Nitric oxide. 2 N(omega)-Hydroxyarginine + Reduced flavodoxin + 2 Oxygen <=> 2 L-Citrulline + 2 Nitric oxide + Oxidized flavodoxin + 2 H2O (R11713, EC 1.14.14.47). Catalysed by nitric-oxide synthase, bacterial: C5746_05230.
* 4-Guanidinobutanamide => 4-Guanidinobutanoate. 4-Guanidinobutanamide + H2O <=> 4-Guanidinobutanoate + Ammonia (R03180, EC 3.5.1.4). Catalysed by amidase: C5746_00480, C5746_05005, C5746_34045, C5746_34415, C5746_37180, C5746_38945, C5746_42755.
* L-Arginine => N(omega)-Hydroxyarginine. 2 L-Arginine + 2 Reduced flavodoxin + 2 Oxygen <=> 2 N(omega)-Hydroxyarginine + 2 Oxidized flavodoxin + 2 H2O (R11712, EC 1.14.14.47). Catalysed by nitric-oxide synthase, bacterial: C5746_05230.
* Agmatine => N-Carbamoylputrescine. Agmatine + H2O <=> N-Carbamoylputrescine + Ammonia (R01416, EC 3.5.3.12). Catalysed by agmatine deiminase: C5746_06420, C5746_29375.
* 4-Aminobutyraldehyde => 4-Aminobutanoate. 4-Aminobutyraldehyde + NADP+ + H2O <=> 4-Aminobutanoate + NADPH + H+ (R01986, EC 1.2.1.3). Catalysed by aldehyde dehydrogenase (NAD+): C5746_07770, C5746_09165, C5746_12870, C5746_18990, C5746_25845.
* 4-Aminobutyraldehyde => 4-Aminobutanoate. 4-Aminobutyraldehyde + NAD+ + H2O <=> 4-Aminobutanoate + NADH + H+ (R02549, EC 1.2.1.3). Catalysed by aldehyde dehydrogenase (NAD+): C5746_07770, C5746_09165, C5746_12870, C5746_18990, C5746_25845.
* Putrescine => N-Acetylputrescine. Acetyl-CoA + Putrescine <=> CoA + N-Acetylputrescine (R01154, EC 2.3.1.57). Catalysed by diamine N-acetyltransferase: C5746_15610, C5746_28330.
* Putrescine => 4-Aminobutyraldehyde. Putrescine + 2-Oxoglutarate <=> 4-Aminobutyraldehyde + L-Glutamate (R01155, EC 2.6.1.82). Catalysed by putrescine aminotransferase: C5746_14670.
* Creatinine => N-Methylhydantoin. Creatinine + H2O <=> N-Methylhydantoin + Ammonia (R02922, EC 3.5.4.21). Catalysed by cytosine/creatinine deaminase: C5746_24545; cytosine/creatinine deaminase: C5746_18205.
* L-Glutamate 5-semialdehyde => L-Glutamate. L-Glutamate 5-semialdehyde + NAD+ + H2O <=> L-Glutamate + NADH + H+ (R00245, EC 1.2.1.88). Catalysed by 1-pyrroline-5-carboxylate dehydrogenase: pruA.
* (S)-1-Pyrroline-5-carboxylate => L-Glutamate. (S)-1-Pyrroline-5-carboxylate + NAD+ + 2 H2O <=> L-Glutamate + NADH + H+ (R00707, EC 1.2.1.88). Catalysed by 1-pyrroline-5-carboxylate dehydrogenase: pruA.
* L-1-Pyrroline-3-hydroxy-5-carboxylate => Hydroxyproline. Hydroxyproline + NAD+ <=> L-1-Pyrroline-3-hydroxy-5-carboxylate + NADH + H+ (R03291, EC 1.5.1.2). Catalysed by pyrroline-5-carboxylate reductase: proC.
* L-1-Pyrroline-3-hydroxy-5-carboxylate => Hydroxyproline. Hydroxyproline + NADP+ <=> L-1-Pyrroline-3-hydroxy-5-carboxylate + NADPH + H+ (R03293, EC 1.5.1.2). Catalysed by pyrroline-5-carboxylate reductase: proC.
* L-4-Hydroxyglutamate semialdehyde => L-erythro-4-Hydroxyglutamate. L-erythro-4-Hydroxyglutamate + NADH + H+ <=> L-4-Hydroxyglutamate semialdehyde + NAD+ + H2O (R05051, EC 1.2.1.88). Catalysed by 1-pyrroline-5-carboxylate dehydrogenase: pruA.
* L-erythro-4-Hydroxyglutamate => (4R)-4-Hydroxy-2-oxoglutarate. L-erythro-4-Hydroxyglutamate + 2-Oxoglutarate <=> (4R)-4-Hydroxy-2-oxoglutarate + L-Glutamate (R05052, EC 2.6.1.1). Catalysed by aspartate aminotransferase: C5746_24605.
* L-1-Pyrroline-3-hydroxy-5-carboxylate => L-erythro-4-Hydroxyglutamate. L-1-Pyrroline-3-hydroxy-5-carboxylate + NAD+ + 2 H2O <=> L-erythro-4-Hydroxyglutamate + NADH + H+ (R04444, EC 1.2.1.88). Catalysed by 1-pyrroline-5-carboxylate dehydrogenase: pruA.
* L-1-Pyrroline-3-hydroxy-5-carboxylate => L-erythro-4-Hydroxyglutamate. L-1-Pyrroline-3-hydroxy-5-carboxylate + NADP+ + 2 H2O <=> L-erythro-4-Hydroxyglutamate + NADPH + H+ (R04445, EC 1.2.1.88). Catalysed by 1-pyrroline-5-carboxylate dehydrogenase: pruA.
* L-Proline <=> D-Proline (R01255, EC 5.1.1.4). Catalysed by proline racemase: C5746_33125, C5746_39110.
* Peptide => L-Proline. Peptide + H2O <=> L-Proline + Peptide (R00135, EC 3.4.11.5). Catalysed by proline iminopeptidase: pip (C5746_23315), C5746_33350.

Other genes on the map:
* speB (C5746_14915): agmatinase [K25365; EC 3.5.3.7, 3.5.3.10]

Modules complete in this genome:
* GABA biosynthesis, eukaryotes, putrescine => GABA (M00135)
* Proline biosynthesis, glutamate => proline (M00015)
* Proline degradation, proline => glutamate (M00970)
* Proline metabolism (M00972)
